Organism: Leeuwenhoekiella nanhaiensis. Proteins placed by automatic annotation (unreviewed entries).

Sub-pathway: N(2)-acetyl-L-ornithine from L-glutamate
Step 2 of 4: acetylglutamate kinase (EC 2.7.2.8). Genes: argB (CJ305_05650, A0A2G1VUZ4)
  N-acetyl-L-glutamate + ATP = N-acetyl-L-glutamyl 5-phosphate + ADP [RHEA:14629]
Step 3 of 4: N-acetyl-gamma-glutamyl-phosphate reductase (EC 1.2.1.38). Genes: argC (CJ305_05670, A0A2G1VUL4)
  N-acetyl-L-glutamate 5-semialdehyde + phosphate + NADP(+) = N-acetyl-L-glutamyl 5-phosphate + NADPH + H(+) [RHEA:21588]

Sub-pathway: carbamoyl phosphate from bicarbonate
Step 1 of 1: carbamoyl-phosphate synthase (glutamine-hydrolyzing) (EC 6.3.5.5). Genes: carA (CJ305_09280, A0A2G1VRU8)
  hydrogencarbonate + L-glutamine + 2 ATP + H2O = carbamoyl phosphate + L-glutamate + 2 ADP + phosphate + 2 H(+) [RHEA:18633]
  L-glutamine + H2O = L-glutamate + NH4(+) [RHEA:15889]

Sub-pathway: L-arginine from L-ornithine and carbamoyl phosphate
Step 3 of 3: argininosuccinate lyase (EC 4.3.2.1). Genes: argH (CJ305_05635, A0A2G1VUH6)
  2-(N(omega)-L-arginino)succinate = fumarate + L-arginine [RHEA:24020]

Not placed at a step:
Member: N-succinylornithine carbamoyltransferase (EC 2.1.3.11). Genes: argF' (CJ305_05655, A0A2G1VUN3)
  N(2)-succinyl-L-ornithine + carbamoyl phosphate = N(2)-succinyl-L-citrulline + phosphate + H(+) [RHEA:25884]
Other members. Genes: argG (CJ305_05675, A0A2G1VV49)

Pathway: L-arginine biosynthesis (amino-acid biosynthesis) in Leeuwenhoekiella nanhaiensis.
